Cell wall organisation > cell wall proteins
Brassica napus, MapMan bin assignment (PLAZA 5.0)

Identifier: 21.4
Parent bin: Cell wall organisation
Child terms with annotated genes: Cell wall organisation > cell wall proteins > hydroxyproline-rich glycoprotein activities (240); Cell wall organisation > cell wall proteins > expansin activities (106)

Cell wall organisation > cell wall proteins > hydroxyproline-rich glycoprotein activities (240):
A01p01500, A01p04410, A01p06180, A01p10710, A01p12410, A01p19800, A01p19960, A01p22740, A01p25100, A01p26890, A01p32420, A01p32550, A01p35470, A02p00470, A02p09520, A02p11130, A02p24600, A02p25420, A02p26850, A02p43150, A02p43260, A03p01050, A03p02710, A03p03030, A03p11070,
A03p11110, A03p13840, A03p19790, A03p27180, A03p28200, A03p28410, A03p31130, A03p32390, A03p37750, A03p40960, A03p42830, A03p43680, A03p44420, A03p45080, A03p45630, A03p62510, A03p65140, A03p67950, A04p00580, A04p00590, A04p02530, A04p05580, A04p07060, A04p14000, A04p16970,
A04p18770, A04p21570, A04p27010, A04p27350, A04p33860, A04p34980, A04p35130, A04p35220, A05p00100, A05p00380, A05p04490, A05p05500, A05p10120, A05p25920, A05p26070, A05p36840, A05p37630, A06p00300, A06p09450, A06p14480, A06p15520, A06p19770, A06p21540, A06p27990, A06p29290,
A06p30800, A06p30990, A06p36260, A06p47440, A07p04910, A07p13350, A07p13550, A07p18000, A07p24190, A07p25260, A07p26050, A07p29220, A07p40460, A08p00770, A08p03900, A08p07990, A08p17230, A08p18680, A08p27750, A08p28040, A08p29820, A08p33060, A09p16260, A09p20920, A09p30080,
A09p40510, A09p47540, A09p53130, A09p54550, A09p55710, A09p56290, A09p57070, A09p57550, A09p64130, A09p69400, A10p02400, A10p10850, A10p12990, A10p17820, A10p20870, A10p27140, A10p29990, BNapus_Darmor_BZH_scaffold_118p00110, BNapus_Darmor_BZH_scaffold_149p00180, C01p01660, C01p04810, C01p06810, C01p12660, C01p15000, C01p24890,
C01p28300, C01p31330, C01p34300, C01p41500, C01p41710, C01p45000, C01p52520, C02p00850, C02p03810, C02p03870, C02p04450, C02p15860, C02p18450, C02p38840, C02p40410, C02p42690, C02p63130, C02p63280, C03p01360, C03p03140, C03p03430, C03p05100, C03p12760, C03p12800, C03p16290,
C03p23080, C03p32670, C03p34090, C03p34350, C03p37940, C03p39450, C03p45820, C03p50010, C03p52620, C03p53800, C03p55050, C03p55940, C03p56680, C03p61970, C03p62190, C03p64180, C03p65890, C03p69850, C03p72110, C03p86200, C03p88030, C03p92560, C04p00020, C04p00300, C04p05200,
C04p06440, C04p12510, C04p13130, C04p22940, C04p24390, C04p28790, C04p30490, C04p30500, C04p30510, C04p33950, C04p37950, C04p38310, C04p40650, C04p48030, C04p54060, C04p57660, C04p64420, C04p64860, C04p71590, C04p72880, C05p02220, C05p11120, C05p17760, C05p22920, C05p22930,
C05p23670, C05p40300, C05p40470, C05p55290, C05p56210, C06p10220, C06p11290, C06p22220, C06p25490, C06p26980, C06p28360, C06p32840, C06p33110, C06p48830, C07p19970, C07p26810, C07p42270, C07p58560, C07p60090, C07p62390, C08p04080, C08p15150, C08p19430, C08p22540, C08p29750,
C08p35830, C08p37450, C08p38710, C08p39240, C08p40090, C08p47750, C09p19770, C09p37700, C09p37940, C09p43190, C09p46710, C09p53350, C09p57760, C09p66930, C09p70400

Cell wall organisation > cell wall proteins > expansin activities (106):
A03p31540 C07p00160 C07p33650 A06p40180 A06p43300 A05p08320 C02p38700 C01p24730 C09p71410 A04p21970 C03p47650 C02p56610 C01p00060 C04p49830 A02p36550 C03p27070 C05p51800 A01p19660 A01p20280 A06p26320 C02p26440 A07p15890 C07p37930 C07p38250 C04p68430
A04p31040 A09p40190 C07p23190 C02p26400 A03p39260 A03p22220 C08p15500 C06p40300 C04p02120 C09p74270 C02p55520 C05p63590 A03p00590 A04p11980 C04p58130 C08p47270 A08p32780 C07p48310 A09p13310 C09p47820 A02p09190 C07p48360 C07p63770 C04p22010 A09p63770
C08p30790 A07p19420 C08p15480 A05p34040 C02p15360 A03p50260 A06p09070 C04p45630 C07p48500 C03p26290 BNapus_Darmor_BZH_scaffold_146p00150 A03p22820 C04p10310 A10p30900 A09p03910 C05p24190 C07p56080 C03p38520 C04p67480 A04p04440 C05p18750 C04p36870 C02p07780 C04p03320 A05p01820
C01p25430 A07p00020 A01p00020 C08p20010 BNapus_Darmor_BZH_scaffold_162p00080 C02p02270 A02p15920 C09p15810 C07p48440 A09p48500 A02p36280 A03p57960 A04p30350 C04p07910 C05p10670 A05p43970 A08p37700 C09p04140 A06p39900 A02p33220 C02p51120 A03p50190 A04p15560 A02p03090 C03p00860
C02p00410 A08p29460 BNapus_Darmor_BZH_scaffold_78p00070 A05p06760 A10p33360 A07p35870
